Glycolysis in Bacillus timonensis

Class: Carbohydrate degradation. Proteins placed by automatic annotation (unreviewed entries).

Sub-pathway: D-glyceraldehyde 3-phosphate and glycerone phosphate from D-glucose
Step 2 of 4: glucose-6-phosphate isomerase (EC 5.3.1.9). Genes: pgi (E1I69_20185, A0A4S3PLQ5), pgi (E1I69_08625, A0A4S3PUI6)
  alpha-D-glucose 6-phosphate = beta-D-fructose 6-phosphate [RHEA:11816]
Step 3 of 4: 6-phosphofructokinase (EC 2.7.1.11). Genes: pfkA (E1I69_02660, A0A4S3PXW4)
  beta-D-fructose 6-phosphate + ATP = beta-D-fructose 1,6-bisphosphate + ADP + H(+) [RHEA:16109]

Sub-pathway: D-glyceraldehyde 3-phosphate from glycerone phosphate
Step 1 of 1: triose-phosphate isomerase (EC 5.3.1.1). Genes: tpiA (E1I69_04750, A0A4S3PWB1)
  D-glyceraldehyde 3-phosphate = dihydroxyacetone phosphate [RHEA:18585]

Sub-pathway: pyruvate from D-glyceraldehyde 3-phosphate
Step 2 of 5: phosphoglycerate kinase (EC 2.7.2.3). Genes: pgk (E1I69_04745, A0A4S3PXC7)
  (2R)-3-phosphoglycerate + ATP = (2R)-3-phospho-glyceroyl phosphate + ADP [RHEA:14801]
Step 3 of 5: phosphoglycerate mutase (2,3-diphosphoglycerate-dependent) (EC 5.4.2.11); phosphoglycerate mutase (2,3-diphosphoglycerate-independent) (EC 5.4.2.12). Genes: gpmI (E1I69_04755, A0A4S3PWL1)
  (2R)-2-phosphoglycerate = (2R)-3-phosphoglycerate [RHEA:15901]
Step 4 of 5: phosphopyruvate hydratase (EC 4.2.1.11). Genes: eno (E1I69_04760, A0A4S3PWA9)
  (2R)-2-phosphoglycerate = phosphoenolpyruvate + H2O [RHEA:10164]
Step 5 of 5: pyruvate kinase (EC 2.7.1.40). Genes: E1I69_20310 (A0A4S3PLM0), pyk (E1I69_02655, A0A4S3PXW0)
  pyruvate + ATP = phosphoenolpyruvate + ADP + H(+) [RHEA:18157]
